Sulfur relay system - Streptomyces bathyalis
KEGG pathway sbat04122
Organism: Streptomyces bathyalis (Prokaryotes > Bacteria > Actinomycetota > Streptomyces)
Projected from a reference pathway through KEGG orthologs, so not all of it need apply to this organism.
Class: Genetic Information Processing > Folding, sorting and degradation

Interactions and regulation (reference wiring, genes placed by orthology)
G4Z16_08495 [iscS]/G4Z16_25885 [iscS] activates G4Z16_06815 [TST]/G4Z16_18595 [TST].
G4Z16_18610 [moaD]/G4Z16_19155 [moaD]/G4Z16_22135 [moaD] binds moeZ.
G4Z16_18610 [moaD]/G4Z16_19155 [moaD]/G4Z16_22135 [moaD] activates G4Z16_10105 [MOCS2B].
G4Z16_08495 [iscS]/G4Z16_25885 [iscS] activates moeZ.

Genes
G4Z16_08495: cysteine desulfurase [K04487; EC 2.8.1.7]
G4Z16_25885: aminotransferase class V-fold PLP-dependent enzyme [K04487; EC 2.8.1.7]
G4Z16_06815: sulfurtransferase [K01011; EC 2.8.1.1, 2.8.1.2]
G4Z16_18595: sulfurtransferase [K01011; EC 2.8.1.1, 2.8.1.2]
mnmA (G4Z16_08465): tRNA 2-thiouridine(34) synthase MnmA [K00566; EC 2.8.1.13]
G4Z16_10105: molybdenum cofactor biosynthesis protein MoaE [K03635; EC 2.8.1.12]
moaA (G4Z16_27420): GTP 3',8-cyclase MoaA [K03639; EC 4.1.99.22]
G4Z16_18610: MoaD/ThiS family protein [K03636]
G4Z16_19155: MoaD/ThiS family protein [K03636]
G4Z16_22135: MoaD/ThiS family protein [K03636]
moeZ (G4Z16_10195): adenylyltransferase/sulfurtransferase MoeZ [K21147; EC 2.7.7.80, 2.7.7.-, 2.8.1.11, 2.8.1.-]
moaC (G4Z16_20450): cyclic pyranopterin monophosphate synthase MoaC [K03637; EC 4.6.1.17]
thiS (G4Z16_26105): sulfur carrier protein ThiS [K03154]
G4Z16_22140: cysteine synthase [K21148; EC 2.5.1.113]
G4Z16_22125: M67 family metallopeptidase [K21140; EC 3.13.1.6]
